MapMan bin: RNA processing > pre-mRNA splicing > U6-associated LSm accessory ribonucleoprotein complex > component LSm7
Species: Glycine max
Database: MapMan bin assignment (PLAZA 5.0)
Identifier: 16.2.3.7
Parent bin: RNA processing > pre-mRNA splicing > U6-associated LSm accessory ribonucleoprotein complex

Genes assigned to this bin (3):
- LOC100306498 (uncharacterized LOC100306498)
- LOC100789536 (sm-like protein LSM7)
- LOC100807381 (sm-like protein LSM7)
